Isopentenyl diphosphate biosynthesis via DXP pathway in Paenibacillus glacialis

Class: Isoprenoid biosynthesis. Proteins placed by automatic annotation (unreviewed entries).

Sub-pathway: isopentenyl diphosphate from 1-deoxy-D-xylulose 5-phosphate
Step 1 of 6: 1-deoxy-D-xylulose-5-phosphate reductoisomerase (EC 1.1.1.267). Genes: dxr (PGLA_16315, A0A168K0Z1)
  2-C-methyl-D-erythritol 4-phosphate + NADP(+) = 1-deoxy-D-xylulose 5-phosphate + NADPH + H(+) [RHEA:13717]
Step 2 of 6: 2-C-methyl-D-erythritol 4-phosphate cytidylyltransferase (EC 2.7.7.60). Genes: ispD (PGLA_22540, A0A168EFY0)
  2-C-methyl-D-erythritol 4-phosphate + CTP + H(+) = 4-CDP-2-C-methyl-D-erythritol + diphosphate [RHEA:13429]
Step 3 of 6: 4-(cytidine 5'-diphospho)-2-C-methyl-D-erythritol kinase (EC 2.7.1.148). Genes: ipk (PGLA_11450, A0A168L0T6)
  4-CDP-2-C-methyl-D-erythritol + ATP = 4-CDP-2-C-methyl-D-erythritol 2-phosphate + ADP + H(+) [RHEA:18437]
Step 4 of 6: 2-C-methyl-D-erythritol 2,4-cyclodiphosphate synthase (EC 4.6.1.12). Genes: ispF (PGLA_22535, A0A162LW54)
  4-CDP-2-C-methyl-D-erythritol 2-phosphate = 2-C-methyl-D-erythritol 2,4-cyclic diphosphate + CMP [RHEA:23864]
Step 5 of 6: (E)-4-hydroxy-3-methylbut-2-enyl-diphosphate synthase (flavodoxin) (EC 1.17.7.3). Genes: ispG (PGLA_00210, A0A168PEK5)
  (2E)-4-hydroxy-3-methylbut-2-enyl diphosphate + oxidized [flavodoxin] + H2O + 2 H(+) = 2-C-methyl-D-erythritol 2,4-cyclic diphosphate + reduced [flavodoxin] [RHEA:43604]
Step 6 of 6: 4-hydroxy-3-methylbut-2-enyl diphosphate reductase (EC 1.17.7.4). Genes: ispH (PGLA_01060, A0A168NQ17)
  isopentenyl diphosphate + 2 oxidized [2Fe-2S]-[ferredoxin] + H2O = (2E)-4-hydroxy-3-methylbut-2-enyl diphosphate + 2 reduced [2Fe-2S]-[ferredoxin] + 2 H(+) [RHEA:24488]
  dimethylallyl diphosphate + 2 oxidized [2Fe-2S]-[ferredoxin] + H2O = (2E)-4-hydroxy-3-methylbut-2-enyl diphosphate + 2 reduced [2Fe-2S]-[ferredoxin] + 2 H(+) [RHEA:24825]
